Organism: Allorhodopirellula solitaria. Proteins placed by automatic annotation (unreviewed entries).

Sub-pathway: thiamine phosphate from 4-amino-2-methyl-5-diphosphomethylpyrimidine and 4-methyl-5-(2-phosphoethyl)-thiazole
Step 1 of 1: thiamine phosphate synthase (EC 2.5.1.3). Genes: thiE (CA85_17330, A0A5C5YG00)
  2-[(2R,5Z)-2-carboxy-4-methylthiazol-5(2H)-ylidene]ethyl phosphate + 4-amino-2-methyl-5-(diphosphooxymethyl)pyrimidine + 2 H(+) = thiamine phosphate + CO2 + diphosphate [RHEA:47844]
  4-methyl-5-(2-phosphooxyethyl)-thiazole + 4-amino-2-methyl-5-(diphosphooxymethyl)pyrimidine + H(+) = thiamine phosphate + diphosphate [RHEA:22328]
  2-(2-carboxy-4-methylthiazol-5-yl)ethyl phosphate + 4-amino-2-methyl-5-(diphosphooxymethyl)pyrimidine + 2 H(+) = thiamine phosphate + CO2 + diphosphate [RHEA:47848]

Sub-pathway: thiamine diphosphate from thiamine phosphate
Step 1 of 1: thiamine-phosphate kinase (EC 2.7.4.16). Genes: thiL (CA85_16080, A0A5C5YF51)
  thiamine phosphate + ATP = thiamine diphosphate + ADP [RHEA:15913]

Not placed at a step:
Member: phosphomethylpyrimidine synthase (EC 4.1.99.17). Genes: thiC (CA85_14430, A0A5C5YHK5)
  5-amino-1-(5-phospho-beta-D-ribosyl)imidazole + S-adenosyl-L-methionine = 4-amino-2-methyl-5-(phosphooxymethyl)pyrimidine + CO + 5'-deoxyadenosine + formate + L-methionine + 3 H(+) [RHEA:24840]
Member: thiazole synthase (EC 2.8.1.10). Genes: thiG (CA85_38760, A0A5C5X8D0)
  [ThiS sulfur-carrier protein]-C-terminal-Gly-aminoethanethioate + 2-iminoacetate + 1-deoxy-D-xylulose 5-phosphate = [ThiS sulfur-carrier protein]-C-terminal Gly-Gly + 2-[(2R,5Z)-2-carboxy-4-methylthiazol-5(2H)-ylidene]ethyl phosphate + 2 H2O + H(+) [RHEA:26297]

Pathway: thiamine diphosphate biosynthesis (cofactor biosynthesis) in Allorhodopirellula solitaria.
